UDP-alpha-D-glucuronate biosynthesis in Wenzhouxiangella sediminis

Class: Nucleotide-sugar biosynthesis. Proteins placed by automatic annotation (unreviewed entries).

Sub-pathway: UDP-alpha-D-glucuronate from UDP-alpha-D-glucose
Step 1 of 1: UDP-glucose 6-dehydrogenase (EC 1.1.1.22). Genes: DZC52_13800 (A0A3E1K5E6)
  UDP-alpha-D-glucose + 2 NAD(+) + H2O = UDP-alpha-D-glucuronate + 2 NADH + 3 H(+) [RHEA:23596]
